MapMan bin: Lipid metabolism > glycerolipid metabolism > glycerolipid degradation > phospholipase activities > phospholipase C activities
Species: Physcomitrium patens
Database: MapMan bin assignment (MapMan store resource 542)
Identifier: 5.2.10.2.3
Parent bin: Lipid metabolism > glycerolipid metabolism > glycerolipid degradation > phospholipase activities
Child terms with annotated genes: Lipid metabolism > glycerolipid metabolism > glycerolipid degradation > phospholipase activities > phospholipase C activities > phospholipase C (nPLC) (6)

Lipid metabolism > glycerolipid metabolism > glycerolipid degradation > phospholipase activities > phospholipase C activities > phospholipase C (nPLC) (6):
pp3c13_20340v3.1 pp3c4_10760v3.1 pp3c1_6200v3.1 pp3c4_10762v3.1 pp3c6_8260v3.1 pp3c5_19880v3.1
